A KEGG organism pathway
Organism: Corynebacterium geronticis (Prokaryotes > Bacteria > Actinomycetota > Corynebacterium)
Derived from the reference map by orthology, which does not show that the pathway is active here.

Reaction sequence 1:
1) Propanoyl-CoA => (S)-Methylmalonyl-CoA. ATP + Propanoyl-CoA + HCO3- <=> ADP + Orthophosphate + (S)-Methylmalonyl-CoA (R01859, EC 6.4.1.3). Catalysed by acetyl-CoA/propionyl-CoA/long-chain acyl-CoA carboxylase, biotin carboxylase, biotin carboxyl carrier protein: accC (CGERO_02540); propionyl-CoA/long-chain acyl-CoA carboxylase carboxyl transferase subunit: accD2 (CGERO_02590), accD3 (CGERO_02610); acyl-CoA carboxylase epsilon subunit: CGERO_02585.
2) (S)-Methylmalonyl-CoA <=> (R)-Methylmalonyl-CoA. (R)-Methylmalonyl-CoA <=> (S)-Methylmalonyl-CoA (R02765, EC 5.1.99.1). Catalysed by methylmalonyl-CoA/ethylmalonyl-CoA epimerase: CGERO_04665.
3) (R)-Methylmalonyl-CoA <=> Succinyl-CoA (R00833, EC 5.4.99.2). Catalysed by methylmalonyl-CoA mutase: mutB (CGERO_05670), mutA (CGERO_05675).

Further reactions:
L-Leucine <=> 4-Methyl-2-oxopentanoate. L-Leucine + 2-Oxoglutarate <=> 4-Methyl-2-oxopentanoate + L-Glutamate (R01090, EC 2.6.1.42). Catalysed by branched-chain amino acid aminotransferase: ilvE (CGERO_07530).
Enzyme N6-(dihydrolipoyl)lysine => Enzyme N6-(lipoyl)lysine. Enzyme N6-(dihydrolipoyl)lysine + NAD+ <=> Enzyme N6-(lipoyl)lysine + NADH + H+ (R07618, EC 1.8.1.4). Catalysed by dihydrolipoyl dehydrogenase: lpd (CGERO_09860).
Acetyl-CoA <=> Acetoacetyl-CoA. 2 Acetyl-CoA <=> CoA + Acetoacetyl-CoA (R00238, EC 2.3.1.9). Catalysed by acetyl-CoA C-acetyltransferase: fadI (CGERO_01895), bktB (CGERO_05785).
(S)-3-Hydroxyisobutyrate <=> (S)-Methylmalonate semialdehyde. (S)-3-Hydroxyisobutyrate + NAD+ <=> (S)-Methylmalonate semialdehyde + NADH + H+ (R05066, EC 1.1.1.31). Catalysed by 3-hydroxyisobutyrate dehydrogenase: mmsB (CGERO_09425).
L-Valine <=> 3-Methyl-2-oxobutanoic acid. L-Valine + 2-Oxoglutarate <=> 3-Methyl-2-oxobutanoic acid + L-Glutamate (R01214, EC 2.6.1.42). Catalysed by branched-chain amino acid aminotransferase: ilvE.
L-Isoleucine <=> (S)-3-Methyl-2-oxopentanoic acid. L-Isoleucine + 2-Oxoglutarate <=> (S)-3-Methyl-2-oxopentanoic acid + L-Glutamate (R02199, EC 2.6.1.42). Catalysed by branched-chain amino acid aminotransferase: ilvE.

This pathway is Valine, leucine and isoleucine degradation - Corynebacterium geronticis.
KEGG pathway cgk00280
Class: Metabolism > Amino acid metabolism

Modules complete in this genome:
Propanoyl-CoA metabolism, propanoyl-CoA => succinyl-CoA (M00741)
